One subsystem of Path2Models BMID000000141409, a genome-scale metabolic model of Moniliophthora perniciosa (strain FA553 / isolate CP02): 27 reactions and 19 genes.
The model assigns no subsystems; reactions are grouped by the KEGG pathway of their KEGG reaction, so a group may be only a fragment of its pathway. Arrows are two-way because the pipeline did not curate directions.

1. CDP-diacylglycerol:myo-inositol 3-phosphatidyltransferase, EC 2.7.8.11
   H(+) + CMP + a 1-phosphatidyl-1D-myo-inositol ⇌ myo-inositol + a CDP-diacylglycerol  (intracellular)
   Genes: MPER_11820
   KEGG R01802

2. CTP:phosphatidate cytidyltransferase, EC 2.7.7.41
   H(+) + diphosphate(3-) + a CDP-diacylglycerol ⇌ H(+) + a 1,2-diacylglycerol-3-phosphate + CTP(3-)  (intracellular)
   Genes: MPER_08974
   KEGG R01799

3. acyl-CoA:1-acyl-sn-glycerol-3-phosphate 2-O-acyltransferase, EC 2.3.1.51
   a 1,2-diacylglycerol-3-phosphate + CoA ⇌ 1-acyl-sn-glycerol 3-phosphate + acyl-CoA  (intracellular)
   Genes: MPER_02808
   KEGG R02241

4. acyl-CoA:sn-glycerol-3-phosphate 1-O-acyltransferase, EC 2.3.1.15
   CoA + 1-acyl-sn-glycerol 3-phosphate ⇌ acyl-CoA + sn-glycerol 3-phosphate(2-)  (intracellular)
   Genes: MPER_07994
   KEGG R00851

5. Acyl-CoA:glycerone-phosphate O-acyltransferase, EC 2.3.1.42
   CoA + 1-acylglycerone 3-phosphate ⇌ acyl-CoA + glycerone phosphate  (intracellular)
   Genes: MPER_07994
   KEGG R01013

6. Acyl-CoA:1-acyl-sn-glycero-3-phosphocholine O-acyltransferase, EC 2.3.1.23, 2.3.1.51
   a 1,2-diacyl-sn-glycero-3-phosphocholine + CoA ⇌ acyl-CoA + 1-acylglycerophosphocholine  (intracellular)
   Genes: MPER_02808
   KEGG R01318

7. 1-Acyl-sn-glycero-3-phosphocholine acylhydrolase, EC 3.1.1.4, 3.1.1.5
   H2O + 1-acylglycerophosphocholine ⇌ L-alpha-glycerophosphocholine + fatty acid anion  (intracellular)
   Genes: MPER_03873
   KEGG R02746, R07291

8. 1-Acyl-sn-glycero-3-phosphoethanolamine aldehydohydrolase, EC 3.1.1.5
   H2O + 1-acyl-sn-glycero-3-phosphoethanolamine ⇌ H(+) + sn-glycero-3-phosphoethanolamine zwitterion + fatty acid anion  (intracellular)
   Genes: MPER_03873
   KEGG R03416

9. L-2-Lysophosphatidylethanolamine aldehydohydrolase, EC 3.1.1.5
   H2O + 2-acyl-sn-glycero-3-phosphoethanolamine ⇌ sn-glycero-3-phosphoethanolamine zwitterion + fatty acid anion  (intracellular)
   Genes: MPER_07716
   KEGG R03417

10. R02744, EC 3.1.1.5
   H2O + 2-acylglycerophosphocholine ⇌ H(+) + L-alpha-glycerophosphocholine + fatty acid anion  (intracellular)
   Genes: MPER_07716
   KEGG R02744, R02747

11. cardiolipin acylhydrolase, EC 3.1.1.-
   H2O + a cardiolipin ⇌ H(+) + a monolysocardiolipin + fatty acid anion  (intracellular)
   Genes: MPER_12926
   KEGG R09038

12. Phosphatidylethanolamine phosphatidohydrolase, EC 3.1.4.4
   H2O + sn-glycero-3-phosphoethanolamine zwitterion ⇌ a 1,2-diacylglycerol-3-phosphate + ethanolamine  (intracellular)
   Genes: MPER_04278 or MPER_07225 or MPER_12129
   KEGG R02051

13. Phosphatidylcholine phosphatidohydrolase, EC 3.1.4.4
   H(+) + a 1,2-diacylglycerol-3-phosphate + choline ⇌ a 1,2-diacyl-sn-glycero-3-phosphocholine + H2O  (intracellular)
   Genes: MPER_04278 or MPER_07225 or MPER_12129
   KEGG R01310

14. S-Adenosyl-L-methionine:phosphatidyl-N-dimethylethanolamine N-methyltransferase, EC 2.1.1.16, 2.1.1.71
   H(+) + a 1,2-diacyl-sn-glycero-3-phosphocholine + S-adenosyl-L-homocysteine ⇌ S-adenosyl-L-methionine + phosphatidyl-N,N-dimethylethanolamine  (intracellular)
   Genes: MPER_10781
   KEGG R01320

15. S-Adenosyl-L-methionine:phosphatidyl-N-methylethanolamine N-methyltransferase, EC 2.1.1.16, 2.1.1.71
   H(+) + S-adenosyl-L-homocysteine + phosphatidyl-N,N-dimethylethanolamine ⇌ S-adenosyl-L-methionine + phosphatidyl-N-methylethanolamine  (intracellular)
   Genes: MPER_10781
   KEGG R03424

16. L-1-phosphatidylethanolamine:L-serine phosphatidyltransferase, EC 2.7.8.29
   ethanolamine + 3-sn-phosphatidyl-L-serine ⇌ sn-glycero-3-phosphoethanolamine zwitterion + L-serine  (intracellular)
   Genes: MPER_08326 or MPER_10222 or MPER_11219
   KEGG R07376

17. Acyl-CoA:1-acyl-sn-glycero-3-phosphoethanolamine O-acyltransferase, EC 2.3.1.23, 2.3.1.51
   CoA + sn-glycero-3-phosphoethanolamine zwitterion ⇌ acyl-CoA + 1-acyl-sn-glycero-3-phosphoethanolamine  (intracellular)
   Genes: MPER_02808
   KEGG R04480

18. acyl-CoA:1-acyl-sn-glycero-3-phosphoinositol O-acyltransferase, EC 2.3.1.-, 2.3.1.51
   CoA + a 1-phosphatidyl-1D-myo-inositol ⇌ acyl-CoA + 1-acylglycerophosphoinositol  (intracellular)
   Genes: MPER_02808
   KEGG R09034

19. acyl-CoA:1-acyl-sn-glycero-3-phosphoglycerol O-acyltransferase, EC 2.3.1.-, 2.3.1.51
   CoA + sn-glycerol 3-phosphate(2-) ⇌ acyl-CoA + 1-acyl-sn-glycero-3-phosphoglycerol  (intracellular)
   Genes: MPER_02808
   KEGG R09036

20. acyl-CoA:1-acyl-sn-glycero-3-phosphoserine O-acyltransferase, EC 2.3.1.-, 2.3.1.51
   CoA + 3-sn-phosphatidyl-L-serine ⇌ 1-acyl-sn-glycero-3-phosphoserine + acyl-CoA  (intracellular)
   Genes: MPER_02808
   KEGG R09035

21. Phsophatidyl-L-serine carboxy-lyase, EC 4.1.1.65
   H(+) + 3-sn-phosphatidyl-L-serine ⇌ CO(2) + sn-glycero-3-phosphoethanolamine zwitterion  (intracellular)
   Genes: MPER_08326 or MPER_10222 or MPER_11219
   KEGG R02055

22. sn-Glycerol-3-phosphate:NAD+ 2-oxidoreductase, EC 1.1.1.261, 1.1.1.8, 1.1.1.94
   H(+) + NADH(2-) + glycerone phosphate ⇌ sn-glycerol 3-phosphate(2-) + NAD(+)  (intracellular)
   Genes: MPER_10941
   KEGG R00842

23. sn-Glycerol-3-phosphate:(acceptor) 2-oxidoreductase, EC 1.1.5.3, 1.1.99.5
   H(+) + sn-glycerol 3-phosphate(2-) + FAD ⇌ H(+) + FADH2 + glycerone phosphate  (intracellular)
   Genes: MPER_16448
   KEGG R00848

24. CDP-diacylglycerol:sn-glycerol-3-phosphate 3-phosphatidyltransferase, EC 2.7.8.5
   H(+) + CMP + 3-(3-sn-phosphatidyl)-sn-glycerol 1-phosphate ⇌ a CDP-diacylglycerol + sn-glycerol 3-phosphate(2-)  (intracellular)
   Genes: MPER_07800
   KEGG R01801

25. CDP-diacylglycerol:phosphatidylglycerol 3-phosphatidyltransferase, EC 2.7.8.-, 2.7.8.5
   H(+) + CMP + a cardiolipin ⇌ a CDP-diacylglycerol + sn-glycerol 3-phosphate(2-)  (intracellular)
   Genes: MPER_13705
   KEGG R02030

26. R07390, EC 2.7.8.-
   alditol + a cardiolipin ⇌ 2 sn-glycerol 3-phosphate(2-)  (intracellular)
   Genes: MPER_13705
   KEGG R07390

27. CTP:choline-phosphate cytidylyltransferase, EC 2.7.7.15
   H(+) + choline phosphate + CTP(3-) ⇌ H(+) + diphosphate(3-) + CDP-choline(1-)  (intracellular)
   Genes: MPER_05607
   KEGG R01890

Subsystem: Glycerophospholipid metabolism